Organism: Nostoc minutum NIES-26. Proteins placed by automatic annotation (unreviewed entries).

Sub-pathway: 7,8-dihydroneopterin triphosphate from GTP
Step 1 of 1: GTP cyclohydrolase I (EC 3.5.4.16). Genes: folE (A6770_30595, A0A367QB14)
  GTP + H2O = 7,8-dihydroneopterin 3'-triphosphate + formate + H(+) [RHEA:17473]

Pathway: 7,8-dihydroneopterin triphosphate biosynthesis (cofactor biosynthesis) in Nostoc minutum NIES-26.
